Protein glycosylation in Microbacterium telephonicum

Class: Protein modification. Proteins placed by automatic annotation (unreviewed entries).

Other members. Genes: C7474_1062 (A0A498BZJ3)
